Organism: Caldichromatium japonicum No.7, genome GCF_011290485.1 (Gammaproteobacteria); 6 of 8 orthologous groups of one pathway present.

- Zwf, Glucose-6-phosphate dehydrogenase (COG0364; EC 1.1.1.49): GWK36_RS14370 (WP_166272173.1, 489 aa)
- Pgl, 6-phosphogluconolactonase (COG0363; EC 3.1.1.31): GWK36_RS02625 (WP_166269845.1, 223 aa)
- Rpe, Ribulose-5-phosphate 3-epimerase (COG0036; EC 5.1.3.1): GWK36_RS01265 (WP_166269392.1, 230 aa)
- RpiA, Ribose 5-phosphate isomerase A (COG0120; EC 5.3.1.6): GWK36_RS01485 (WP_166269461.1, 219 aa)
- TktA, Transketolase (COG0021; EC 2.2.1.1): GWK36_RS07555 (WP_166270625.1, 667 aa)
- TalB, Transaldolase (COG0176; EC 2.2.1.2): GWK36_RS11560 (WP_166271274.1, 326 aa)
Not found in this genome: Gnd (COG0362), RpiB (COG0698)

Pathway or system: Pentose phosphate pathway.
